Organism: Capsella rubella
Source: PlantRegMap
Method: promoter scan with the factor's binding motif, no further support

Genes with the motif in their promoter (174):
Carubv10000419m.g, Carubv10000439m.g, Carubv10000440m.g, Carubv10000648m.g, Carubv10000921m.g, Carubv10000976m.g, Carubv10001016m.g, Carubv10001131m.g, Carubv10001995m.g, Carubv10002446m.g, Carubv10002462m.g, Carubv10002501m.g, Carubv10002791m.g, Carubv10002793m.g, Carubv10002898m.g, Carubv10003232m.g, Carubv10003473m.g, Carubv10003495m.g, Carubv10003717m.g, Carubv10003745m.g, Carubv10003860m.g, Carubv10003878m.g, Carubv10005020m.g, Carubv10005202m.g, Carubv10005586m.g,
Carubv10006401m.g, Carubv10006548m.g, Carubv10007322m.g, Carubv10007449m.g, Carubv10007561m.g, Carubv10007666m.g, Carubv10007736m.g, Carubv10007842m.g, Carubv10008037m.g, Carubv10008038m.g, Carubv10008067m.g, Carubv10008229m.g, Carubv10008305m.g, Carubv10008331m.g, Carubv10008434m.g, Carubv10008481m.g, Carubv10008534m.g, Carubv10008561m.g, Carubv10008574m.g, Carubv10008588m.g, Carubv10008763m.g, Carubv10008903m.g, Carubv10009002m.g, Carubv10009040m.g, Carubv10009250m.g,
Carubv10010062m.g, Carubv10010355m.g, Carubv10010416m.g, Carubv10010659m.g, Carubv10011577m.g, Carubv10011619m.g, Carubv10011798m.g, Carubv10011994m.g, Carubv10012029m.g, Carubv10012042m.g, Carubv10012062m.g, Carubv10012129m.g, Carubv10012696m.g, Carubv10012904m.g, Carubv10012920m.g, Carubv10013284m.g, Carubv10013347m.g, Carubv10013396m.g, Carubv10013759m.g, Carubv10013845m.g, Carubv10013911m.g, Carubv10013964m.g, Carubv10014039m.g, Carubv10014197m.g, Carubv10014214m.g,
Carubv10014253m.g, Carubv10014266m.g, Carubv10014277m.g, Carubv10014333m.g, Carubv10014388m.g, Carubv10014419m.g, Carubv10014465m.g, Carubv10014513m.g, Carubv10014578m.g, Carubv10014584m.g, Carubv10014619m.g, Carubv10014797m.g, Carubv10015296m.g, Carubv10015672m.g, Carubv10015731m.g, Carubv10015908m.g, Carubv10015944m.g, Carubv10016083m.g, Carubv10016547m.g, Carubv10016658m.g, Carubv10016712m.g, Carubv10016742m.g, Carubv10017211m.g, Carubv10017470m.g, Carubv10018278m.g,
Carubv10018444m.g, Carubv10018482m.g, Carubv10018536m.g, Carubv10018693m.g, Carubv10018695m.g, Carubv10019050m.g, Carubv10019119m.g, Carubv10019150m.g, Carubv10019168m.g, Carubv10019180m.g, Carubv10019270m.g, Carubv10019339m.g, Carubv10019491m.g, Carubv10019495m.g, Carubv10019558m.g, Carubv10019609m.g, Carubv10019849m.g, Carubv10020059m.g, Carubv10020201m.g, Carubv10020370m.g, Carubv10020460m.g, Carubv10020547m.g, Carubv10020577m.g, Carubv10020629m.g, Carubv10020734m.g,
Carubv10020747m.g, Carubv10021030m.g, Carubv10021179m.g, Carubv10021310m.g, Carubv10021920m.g, Carubv10022080m.g, Carubv10022302m.g, Carubv10022414m.g, Carubv10022440m.g, Carubv10022474m.g, Carubv10022540m.g, Carubv10022793m.g, Carubv10022865m.g, Carubv10022915m.g, Carubv10023048m.g, Carubv10023063m.g, Carubv10023155m.g, Carubv10023370m.g, Carubv10023479m.g, Carubv10023593m.g, Carubv10023596m.g, Carubv10023671m.g, Carubv10023715m.g, Carubv10024211m.g, Carubv10024411m.g,
Carubv10024484m.g, Carubv10024597m.g, Carubv10024885m.g, Carubv10024908m.g, Carubv10024958m.g, Carubv10025182m.g, Carubv10025270m.g, Carubv10025375m.g, Carubv10025475m.g, Carubv10025650m.g, Carubv10025841m.g, Carubv10026154m.g, Carubv10026374m.g, Carubv10026438m.g, Carubv10027250m.g, Carubv10027384m.g, Carubv10027398m.g, Carubv10027440m.g, Carubv10027476m.g, Carubv10027585m.g, Carubv10027808m.g, Carubv10027896m.g, Carubv10028299m.g, Carubv10028702m.g

Regulon: Carubv10013851m.g targets
